Organism: Listeria monocytogenes 10403S
Source: 10403s_RastCyc 1.0.2.1
This pathway was predicted computationally in this organism.

Reactions in order:
1. N-acetylneuraminate => N-acetyl-D-mannosamine + pyruvate (EC 4.1.3.3)
   enzyme: N-acetylneuraminate lyase, encoded by LMRG_00887; evidence: computational, PMID 15189570
2. N-acetyl-D-mannosamine + ATP => H+ + N-acetyl-D-mannosamine-6-phosphate + ADP (EC 2.7.1.60)
   enzyme: FIG081563: N-acetylmannosamine kinase (EC 2.7.1.60), encoded by LMRG_01901, LMRG_01931
   enzyme: Sugar kinase and transcription regulator, encoded by LMRG_02461
3. N-acetyl-D-mannosamine-6-phosphate <=> N-acetyl-D-glucosamine 6-phosphate (EC 5.1.3.9)
   enzyme: N-acetylmannosamine-6-phosphate 2-epimerase (EC 5.1.3.9), encoded by LMRG_01896

Genes (5): LMRG_00887, LMRG_01901, LMRG_01931, LMRG_02461, LMRG_01896

Pathway name: N-acetylneuraminate and N-acetylmannosamine degradation

Identifier: PWY0-1324
Pathway class: N-Acetylneuraminate and N-Acetylmannosamine Degradation; Sugars Degradation
Part of: superpathway of N-acetylneuraminate degradation; superpathway of N-acetylglucosamine, N-acetylmannosamine and N-acetylneuraminate degradation
Linked pathways: N-acetyl-D-glucosamine 6-phosphate -> N-acetylglucosamine degradation I
Evidence: computational
